# Coenzyme metabolism > prenylquinone biosynthesis > 4-hydroxybenzoate biosynthesis > p-coumarate:CoA ligase (4CL)

Organism: Marchantia polymorpha
Source: MapMan bin assignment (MapMan store resource 538)

Genes assigned to this bin (1):
- mapoly0197s0014

Identifier: 7.8.1.1
Parent bin: Coenzyme metabolism > prenylquinone biosynthesis > 4-hydroxybenzoate biosynthesis
